Organism: Lolium perenne
Source: MapMan bin assignment (PLAZA 5.0)

Genes assigned to this bin (5):
V3.Lp_chr4_0G17672, V3.Lp_chr7_0.1G4336, V3.Lp_chr2_0G5382, V3.Lp_chr5_0G17036, V3.Lp_chr5_0G17032

MapMan bin: Carbohydrate metabolism > oxidative pentose phosphate pathway > oxidative phase > 6-phosphogluconolactonase
Identifier: 3.9.1.2
Parent bin: Carbohydrate metabolism > oxidative pentose phosphate pathway > oxidative phase
